Solute transport > primary active transport > P-type ATPase superfamily > group-P2 ATPase activities
Solanum tuberosum, MapMan bin assignment (Mercator4 v7, UniTato)

Identifier: 24.1.2.2
Parent bin: Solute transport > primary active transport > P-type ATPase superfamily
Child terms with annotated genes: Solute transport > primary active transport > P-type ATPase superfamily > group-P2 ATPase activities > P2A-type calcium cation-transporting ATPase *(ECA) (4); Solute transport > primary active transport > P-type ATPase superfamily > group-P2 ATPase activities > P2B-type calcium cation-transporting ATPase *(ACA) (16)

Solute transport > primary active transport > P-type ATPase superfamily > group-P2 ATPase activities > P2A-type calcium cation-transporting ATPase *(ECA) (4):
Soltu.DM.01G035310, Soltu.DM.07G008960, Soltu.DM.07G008970, Soltu.DM.11G026320

Solute transport > primary active transport > P-type ATPase superfamily > group-P2 ATPase activities > P2B-type calcium cation-transporting ATPase *(ACA) (16):
Soltu.DM.01G036590, Soltu.DM.02G007590, Soltu.DM.02G027740, Soltu.DM.03G037700, Soltu.DM.04G011420, Soltu.DM.04G032630, Soltu.DM.07G003750, Soltu.DM.09G025230, Soltu.DM.09G025240, Soltu.DM.09G025250, Soltu.DM.09G025260, Soltu.DM.09G025280, Soltu.DM.09G025290, Soltu.DM.09G025300, Soltu.DM.09G025310, Soltu.DM.10G028130
